A KEGG organism pathway
Organism: Natranaerobius thermophilus (Prokaryotes > Bacteria > Clostridia > Natranaerobius)
Derived from the reference map by orthology, which does not show that the pathway is active here.

## Reaction sequence 1 (genes listed for only part of it)
Step 1: Propanoyl-CoA => (S)-Methylmalonyl-CoA. Reaction R01859. No gene is listed for this step.
Step 2: (S)-Methylmalonyl-CoA <=> (R)-Methylmalonyl-CoA. (R)-Methylmalonyl-CoA <=> (S)-Methylmalonyl-CoA (R02765, EC 5.1.99.1). Catalysed by methylmalonyl-CoA/ethylmalonyl-CoA epimerase: Nther_1488.
Step 3: (R)-Methylmalonyl-CoA <=> Succinyl-CoA (R00833, EC 5.4.99.2). Catalysed by methylmalonyl-CoA mutase, N-terminal domain: Nther_1486; methylmalonyl-CoA mutase, C-terminal domain: Nther_1487.

## Further reactions
- Propanoyl-CoA <=> Propenoyl-CoA. Electron-transferring flavoprotein + Propanoyl-CoA <=> Reduced electron-transferring flavoprotein + Propenoyl-CoA (R04432, EC 1.3.8.1). Catalysed by butyryl-CoA dehydrogenase: Nther_1881.
- Propanoyl phosphate <=> Propanoyl-CoA. Propanoyl-CoA + Orthophosphate <=> Propanoyl phosphate + CoA (R00921, EC 2.3.1.8). Catalysed by phosphate acetyltransferase: Nther_1614.
- Enzyme N6-(dihydrolipoyl)lysine => Enzyme N6-(lipoyl)lysine. Enzyme N6-(dihydrolipoyl)lysine + NAD+ <=> Enzyme N6-(lipoyl)lysine + NADH + H+ (R07618, EC 1.8.1.4). Catalysed by dihydrolipoyl dehydrogenase: Nther_0582, Nther_2180, Nther_2747.
- Propanoate <=> Propanoyl-CoA. Acetyl-CoA + Propanoate <=> Acetate + Propanoyl-CoA (R00928, EC 2.8.3.1). Catalysed by propionate CoA-transferase: Nther_2599.
- Propanoate <=> Propanoyl phosphate. ATP + Propanoate <=> ADP + Propanoyl phosphate (R01353, EC 2.7.2.1). Catalysed by acetate kinase: Nther_2303.
- Acetyl-CoA => Malonyl-CoA. ATP + Acetyl-CoA + HCO3- <=> ADP + Orthophosphate + Malonyl-CoA (R00742, EC 6.4.1.2). Catalysed by acetyl-CoA carboxylase, biotin carboxylase subunit: Nther_0845; acetyl-CoA carboxylase biotin carboxyl carrier protein: Nther_0844.
- Succinate <=> Succinyl-CoA. ATP + Succinate + CoA <=> ADP + Orthophosphate + Succinyl-CoA (R00405, EC 6.2.1.5). Catalysed by succinyl-CoA synthetase alpha subunit: Nther_2395; succinyl-CoA synthetase beta subunit: Nther_2396.
- Glycerone phosphate => Methylglyoxal. Glycerone phosphate <=> Methylglyoxal + Orthophosphate (R01016, EC 4.2.3.3). Catalysed by methylglyoxal synthase: Nther_0707.
- Hydroxyacetone => Propane-1,2-diol. Propane-1,2-diol + NAD+ <=> Hydroxyacetone + NADH + H+ (R10717, EC 1.1.1.6). Catalysed by glycerol dehydrogenase: Nther_2706.
- (S)-Lactaldehyde <=> Methylglyoxal. (S)-Lactaldehyde + NAD+ <=> Methylglyoxal + NADH + H+ (R10715, EC 1.1.1.6). Catalysed by glycerol dehydrogenase: Nther_2706.
- (S)-Lactate <=> Lactoyl-CoA. Lactoyl-CoA + Propanoate <=> (S)-Lactate + Propanoyl-CoA (R01449, EC 2.8.3.1). Catalysed by propionate CoA-transferase: Nther_2599.

Name of this pathway: Propanoate metabolism - Natranaerobius thermophilus
KEGG pathway nth00640
Class: Metabolism > Carbohydrate metabolism
